Capilliphycus salinus ALCB114379

Carbohydrate-active enzymes of this genome, by CAZy family (locus or protein name [GenBank protein]).
Taxonomy ID: 1972598
Lineage: cellular organisms; Bacteria; Bacillati; Cyanobacteriota/Melainabacteria group; Cyanobacteriota; Cyanophyceae; Oscillatoriophycideae; Oscillatoriales; Sirenicapillariaceae; Capilliphycus; Capilliphycus salinus
Glycoside Hydrolases (GH) in 40 proteins; GlycosylTransferases (GT) in 141 proteins; Polysaccharide Lyases (PL) in 1 proteins; Carbohydrate Esterases (CE) in 5 proteins; Carbohydrate-Binding Modules (CBM) in 12 proteins

GH1
  ACL6C3_02890 [XNO70966.1]
GH3
  ACL6C3_10240 [XNO72368.1]
GH13
  ACL6C3_16755 [XNO67642.1]
  ACL6C3_22735 [XNO68780.1]
  ACL6C3_16270 [XNO67553.1]
  ACL6C3_25205 [XNO69250.1]
  ACL6C3_05720 [XNO71501.1]
  ACL6C3_01855 (TreS) [XNO70774.1]
  ACL6C3_25115 [XNO69232.1]
  ACL6C3_01860 (TreY) [XNO70775.1]
  ACL6C3_25120 [XNO69233.1]
  ACL6C3_21695 [XNO68589.1]
  ACL6C3_15660 [XNO73381.1]
GH13+CBM20
  ACL6C3_01510 [XNO70708.1]
GH15
  ACL6C3_29890 [XNO70127.1]
GH23
  ACL6C3_25565 [XNO69319.1]
GH24
  ACL6C3_11975 [XNO72698.1]
GH25
  ACL6C3_30780 [XNO70295.1]
GH38
  ACL6C3_24300 [XNO69076.1]
GH39
  ACL6C3_10525 [XNO72424.1]
GH57
  ACL6C3_03700 [XNO71123.1]
  ACL6C3_04820 [XNO71330.1]
GH65
  ACL6C3_02035 [XNO70807.1]
GH73
  ACL6C3_08340 (fragment) [XNO72005.1]
GH77
  ACL6C3_01850 (MalQ) [XNO70773.1]
  ACL6C3_29500 (MalQ) [XNO70054.1]
GH104
  ACL6C3_31155 [XNO70365.1]
GH108
  ACL6C3_31105 [XNO70356.1]
  ACL6C3_21340 [XNO68518.1]
GH116
  ACL6C3_24165 [XNO69051.1]
GH133
  ACL6C3_01630 [XNO70732.1]
GH160
  ACL6C3_25400 [XNO69289.1]
GHnc
  ACL6C3_03070 [XNO71000.1]
  ACL6C3_15405 (fragment) [XNO73333.1]
  ACL6C3_05345 [XNO71431.1]
GT1
  ACL6C3_28000 [XNO69779.1]
  ACL6C3_28790 [XNO69919.1]
GT2
  ACL6C3_12530 [XNO72801.1]
  ACL6C3_10940 [XNO72505.1]
  ACL6C3_12200 [XNO72741.1]
  ACL6C3_23330 [XNO68893.1]
  ACL6C3_04975 [XNO71359.1]
  ACL6C3_20820 [XNO68420.1]
  ACL6C3_19690 [XNO68199.1]
  ACL6C3_25470 (HpsN) [XNO69301.1]
  ACL6C3_25735 [XNO69352.1]
  ACL6C3_30000 [XNO70149.1]
  ACL6C3_16040 [XNO67510.1]
  ACL6C3_20285 [XNO68314.1]
  ACL6C3_19335 [XNO68133.1]
  ACL6C3_22815 [XNO68796.1]
  ACL6C3_29240 [XNO70006.1]
  ACL6C3_03880 [XNO71157.1]
  ACL6C3_26110 [XNO69421.1]
  ACL6C3_12605 [XNO72816.1]
  ACL6C3_12625 (fragment) [XNO72820.1]
  ACL6C3_00600 (HpsE) [XNO70534.1]
  ACL6C3_20250 [XNO68307.1]
  ACL6C3_15810 [XNO73409.1]
  ACL6C3_11305 [XNO72577.1]
  ACL6C3_04175 [XNO71211.1]
  ACL6C3_26115 [XNO69422.1]
  ACL6C3_30465 [XNO70237.1]
  ACL6C3_01450 (HpsE) [XNO70697.1]
  ACL6C3_08625 [XNO72061.1]
  ACL6C3_27090 [XNO69603.1]
  ACL6C3_07400 [XNO71828.1]
  ACL6C3_20260 [XNO68309.1]
  ACL6C3_12615 [XNO72818.1]
  ACL6C3_08770 [XNO72089.1]
  ACL6C3_01440 [XNO70695.1]
  ACL6C3_12075 [XNO72717.1]
  ACL6C3_08495 [XNO72036.1]
  ACL6C3_15805 [XNO73408.1]
  ACL6C3_09095 (CruG) [XNO72145.1]
  ACL6C3_09875 [XNO72297.1]
  ACL6C3_01445 [XNO70696.1]
  ACL6C3_20270 [XNO68311.1]
  ACL6C3_26105 [XNO69420.1]
  ACL6C3_11340 [XNO73500.1]
  ACL6C3_20295 [XNO68316.1]
  ACL6C3_12620 (fragment) [XNO72819.1]
  ACL6C3_01715 [XNO70747.1]
  ACL6C3_03730 [XNO71129.1]
GT2+GT2
  ACL6C3_04745 [XNO71318.1]
GT2+GT2+GT4
  ACL6C3_04900 [XNO71345.1]
  ACL6C3_23355 [XNO68898.1]
GT2+GT2+GT41
  ACL6C3_04930 [XNO71350.1]
GT2+GT4
  ACL6C3_12215 [XNO72744.1]
GT4
  ACL6C3_00765 [XNO70567.1]
  ACL6C3_21545 (HpsP) [XNO68559.1]
  ACL6C3_04910 [XNO71347.1]
  ACL6C3_27900 [XNO69759.1]
  ACL6C3_12065 [XNO72715.1]
  ACL6C3_25500 [XNO69307.1]
  ACL6C3_02425 [XNO70878.1]
  ACL6C3_18505 [XNO73550.1]
  ACL6C3_24045 [XNO69027.1]
  ACL6C3_01455 [XNO70698.1]
  ACL6C3_26120 [XNO69423.1]
  ACL6C3_12550 [XNO72805.1]
  ACL6C3_19350 [XNO68136.1]
  ACL6C3_12570 [XNO72809.1]
  ACL6C3_25465 (HpsO) [XNO73593.1]
  ACL6C3_20805 [XNO68417.1]
  ACL6C3_11720 [XNO72653.1]
  ACL6C3_07265 [XNO71804.1]
  ACL6C3_03735 [XNO71130.1]
  ACL6C3_11325 [XNO72581.1]
  ACL6C3_12535 [XNO72802.1]
  ACL6C3_05420 [XNO71445.1]
  ACL6C3_26085 [XNO69416.1]
  ACL6C3_26145 [XNO69428.1]
  ACL6C3_12630 [XNO72821.1]
  ACL6C3_12540 [XNO72803.1]
  ACL6C3_20765 [XNO68409.1]
  ACL6C3_20265 [XNO68310.1]
  ACL6C3_27960 [XNO69771.1]
  ACL6C3_26150 [XNO69429.1]
  ACL6C3_09570 [XNO72238.1]
  ACL6C3_03175 (fragment) [XNO71021.1]
  ACL6C3_12495 [XNO72794.1]
  ACL6C3_11855 [XNO72678.1]
  ACL6C3_03155 [XNO71017.1]
  ACL6C3_12585 [XNO72812.1]
  ACL6C3_12555 (fragment) [XNO72806.1]
  ACL6C3_03150 [XNO71016.1]
  ACL6C3_03170 (fragment) [XNO71020.1]
  ACL6C3_12545 [XNO72804.1]
GT4+GT2+GT2+GT41
  ACL6C3_05755 [XNO71507.1]
GT4+GT4
  ACL6C3_06570 [XNO71667.1]
GT5
  ACL6C3_26970 (GlgA) [XNO69583.1]
  ACL6C3_31095 (GlgA) [XNO70354.1]
GT9
  ACL6C3_22590 [XNO68753.1]
GT19
  ACL6C3_22865 (LpxB) [XNO68806.1]
GT25
  ACL6C3_22550 [XNO68745.1]
  ACL6C3_00385 [XNO70493.1]
GT26
  ACL6C3_07245 [XNO71800.1]
  ACL6C3_24430 [XNO69100.1]
  ACL6C3_18580 [XNO67991.1]
GT28
  ACL6C3_19080 (MurG) [XNO68083.1]
GT35
  ACL6C3_21565 [XNO68563.1]
  ACL6C3_03370 [XNO71060.1]
GT39
  ACL6C3_28760 [XNO69913.1]
GT41
  ACL6C3_04730 [XNO71315.1]
  ACL6C3_17640 [XNO67809.1]
  ACL6C3_21335 [XNO68517.1]
  ACL6C3_12095 [XNO72721.1]
  ACL6C3_00750 [XNO70564.1]
GT51
  ACL6C3_01980 [XNO73450.1]
  ACL6C3_05160 [XNO71395.1]
  ACL6C3_23895 (PbpC) [XNO68997.1]
  ACL6C3_13330 [XNO72948.1]
GT81
  ACL6C3_11180 [XNO72552.1]
GT119
  ACL6C3_15750 [XNO73397.1]
  ACL6C3_21550 (RodA) [XNO68560.1]
GT121
  ACL6C3_21715 [XNO68593.1]
GTnc
  ACL6C3_03160 [XNO71018.1]
  ACL6C3_12580 [XNO72811.1]
  ACL6C3_19360 [XNO68138.1]
  ACL6C3_17360 [XNO67757.1]
  ACL6C3_11725 [XNO72654.1]
  ACL6C3_19340 [XNO68134.1]
  ACL6C3_22240 [XNO68689.1]
  ACL6C3_04925 [XNO71349.1]
  ACL6C3_08640 [XNO72063.1]
  ACL6C3_12595 [XNO72814.1]
  ACL6C3_25825 [XNO69368.1]
GTnc+GT2+GTnc
  ACL6C3_08620 [XNO72060.1]
PL11
  ACL6C3_20825 [XNO68421.1]
CE4
  ACL6C3_29550 [XNO70062.1]
  ACL6C3_26310 [XNO69459.1]
  ACL6C3_15650 [XNO73379.1]
CE9
  ACL6C3_16990 (NagA) [XNO67687.1]
CE11
  ACL6C3_04105 (LpxC) [XNO71198.1]
CBM48+GH13
  ACL6C3_18415 (GlgX) [XNO67959.1]
  ACL6C3_22200 (GlgB) [XNO68682.1]
  ACL6C3_20750 (GlgX) [XNO68406.1]
  ACL6C3_22710 (GlgX) [XNO68775.1]
  ACL6C3_01865 (TreZ) [XNO70776.1]
CBM50
  ACL6C3_14675 [XNO73204.1]
  ACL6C3_19205 [XNO68108.1]
  ACL6C3_03825 [XNO71147.1]
  ACL6C3_14215 [XNO73117.1]
  ACL6C3_16695 [XNO67630.1]
  ACL6C3_00810 [XNO70576.1]